# Glycerophospholipid metabolism - Sulfitobacter faviae
KEGG pathway sfav00564
Organism: Sulfitobacter faviae (Prokaryotes > Bacteria > Alphaproteobacteria > Sulfitobacter)
The steps and any description are KEGG's general ones. This genome's genes are matched to them by orthology.
Class: Metabolism > Lipid metabolism

Phosphatidylcholine (PC) biosynthesis, PE => PC (module M00091, complete in this genome):
(1) Phosphatidylethanolamine => Phosphatidyl-N-methylethanolamine. S-Adenosyl-L-methionine + Phosphatidylethanolamine <=> S-Adenosyl-L-homocysteine + Phosphatidyl-N-methylethanolamine (R02056, EC 2.1.1.17). Catalysed by phosphatidylethanolamine/phosphatidyl-N-methylethanolamine N-methyltransferase: PL335_11130.
(2) Phosphatidyl-N-methylethanolamine => Phosphatidyl-N-dimethylethanolamine. S-Adenosyl-L-methionine + Phosphatidyl-N-methylethanolamine <=> S-Adenosyl-L-homocysteine + Phosphatidyl-N-dimethylethanolamine (R03424, EC 2.1.1.71). Catalysed by phosphatidylethanolamine/phosphatidyl-N-methylethanolamine N-methyltransferase: PL335_11130.
(3) Phosphatidyl-N-dimethylethanolamine => Phosphatidylcholine. S-Adenosyl-L-methionine + Phosphatidyl-N-dimethylethanolamine <=> S-Adenosyl-L-homocysteine + Phosphatidylcholine (R01320, EC 2.1.1.71). Catalysed by phosphatidylethanolamine/phosphatidyl-N-methylethanolamine N-methyltransferase: PL335_11130.

Phosphatidylethanolamine (PE) biosynthesis, PA => PS => PE (module M00093, complete in this genome):
(1) Phosphatidate => CDP-diacylglycerol. CTP + Phosphatidate <=> Diphosphate + CDP-diacylglycerol (R01799, EC 2.7.7.41). Catalysed by phosphatidate cytidylyltransferase: PL335_06730.
(2) CDP-diacylglycerol => Phosphatidylserine. CDP-diacylglycerol + L-Serine <=> CMP + Phosphatidylserine (R01800, EC 2.7.8.8). Catalysed by CDP-diacylglycerol---serine O-phosphatidyltransferase: pssA (PL335_11125).
(3) Phosphatidylserine => Phosphatidylethanolamine. Phosphatidylserine <=> Phosphatidylethanolamine + CO2 (R02055, EC 4.1.1.65). Catalysed by phosphatidylserine decarboxylase: PL335_11120.

Further reactions:
- sn-Glycero-3-phosphocholine => sn-Glycerol 3-phosphate + Choline. sn-Glycero-3-phosphocholine + H2O <=> Choline + sn-Glycerol 3-phosphate (R01030, EC 3.1.4.46). Catalysed by glycerophosphoryl diester phosphodiesterase: PL335_05935.
- sn-Glycerol 3-phosphate <=> Glycerone phosphate. sn-Glycerol 3-phosphate + NAD+ <=> Glycerone phosphate + NADH + H+ (R00842, EC 1.1.1.94). Catalysed by glycerol-3-phosphate dehydrogenase (NAD(P)+): PL335_00525.
- 1-Acyl-sn-glycerol 3-phosphate => Phosphatidate. Phosphatidate + CoA <=> 1-Acyl-sn-glycerol 3-phosphate + Acyl-CoA (R02241, EC 2.3.1.51). Catalysed by 1-acyl-sn-glycerol-3-phosphate acyltransferase: PL335_11920.
- sn-Glycerol 3-phosphate <=> Glycerone phosphate. sn-Glycerol 3-phosphate + NADP+ <=> Glycerone phosphate + NADPH + H+ (R00844, EC 1.1.1.94). Catalysed by glycerol-3-phosphate dehydrogenase (NAD(P)+): PL335_00525.
- sn-Glycerol 3-phosphate <=> Glycerone phosphate. sn-Glycerol 3-phosphate + FAD <=> Glycerone phosphate + FADH2 (R00848, EC 1.1.5.3). Catalysed by glycerol-3-phosphate dehydrogenase: glpD (PL335_16155).
- sn-Glycerol 3-phosphate => 1-Acyl-sn-glycerol 3-phosphate. sn-Glycerol 3-phosphate + Acyl-CoA <=> 1-Acyl-sn-glycerol 3-phosphate + CoA (R00851, EC 2.3.1.15). Catalysed by glycerol-3-phosphate O-acyltransferase: PL335_11780.
- sn-Glycerol 3-phosphate => 1-Acyl-sn-glycerol 3-phosphate. Acyl phosphate + sn-Glycerol 3-phosphate <=> 1-Acyl-sn-glycerol 3-phosphate + Orthophosphate (R12241, EC 2.3.1.275). Catalysed by acyl phosphate:glycerol-3-phosphate acyltransferase: plsY (PL335_02965).
- sn-Glycero-3-phosphoethanolamine => Ethanolamine + sn-Glycerol 3-phosphate. sn-Glycero-3-phosphoethanolamine + H2O <=> Ethanolamine + sn-Glycerol 3-phosphate (R01470, EC 3.1.4.46). Catalysed by glycerophosphoryl diester phosphodiesterase: PL335_05935.
- CDP-diacylglycerol => Phosphatidylglycerophosphate. CDP-diacylglycerol + sn-Glycerol 3-phosphate <=> CMP + Phosphatidylglycerophosphate (R01801, EC 2.7.8.5). Catalysed by CDP-diacylglycerol---glycerol-3-phosphate 3-phosphatidyltransferase: pgsA (PL335_02915).
- Phosphatidylglycerophosphate => Phosphatidylglycerol. Phosphatidylglycerophosphate + H2O <=> Phosphatidylglycerol + Orthophosphate (R02029, EC 3.1.3.27). Catalysed by phosphatidylglycerophosphatase A: PL335_06990.
- Phosphatidylglycerol => Cardiolipin. 2 Phosphatidylglycerol <=> Cardiolipin + Glycerol (R07390, EC 2.7.8.-). Catalysed by cardiolipin synthase A/B: PL335_08600.
- CDP-diacylglycerol => Phosphatidylcholine. CDP-diacylglycerol + Choline <=> CMP + Phosphatidylcholine (R05794, EC 2.7.8.24). Catalysed by phosphatidylcholine synthase: PL335_10870.

Other genes on the map:
- PL335_10260: alpha/beta hydrolase [K01048; EC 3.1.1.5]

Modules complete in this genome:
- Phosphatidylcholine (PC) biosynthesis, PE => PC (M00091)
- Phosphatidylethanolamine (PE) biosynthesis, PA => PS => PE (M00093)
